Valine, leucine and isoleucine biosynthesis - Janthinobacterium lividum
KEGG pathway jlv00290
Organism: Janthinobacterium lividum (Prokaryotes > Bacteria > Betaproteobacteria > Janthinobacterium)
The steps and any description are KEGG's general ones. This genome's genes are matched to them by orthology.
Class: Metabolism > Amino acid metabolism

## Valine/isoleucine biosynthesis, pyruvate => valine / 2-oxobutanoate => isoleucine (module M00019, complete in this genome)
Step 1: Pyruvate => (S)-2-Acetolactate. (S)-2-Acetolactate + CO2 <=> 2 Pyruvate (R00226, EC 2.2.1.6). Catalysed by acetolactate synthase I/II/III large subunit: ilvB (G3257_04390), G3257_05740, G3257_21490; acetolactate synthase I/III small subunit: ilvN (G3257_21485).
Step 2: (S)-2-Acetolactate <=> 3-Hydroxy-3-methyl-2-oxobutanoic acid (R05071, EC 1.1.1.86). Catalysed by ketol-acid reductoisomerase: ilvC (G3257_21480).
Step 3: 3-Hydroxy-3-methyl-2-oxobutanoic acid <=> (R)-2,3-Dihydroxy-3-methylbutanoate. (R)-2,3-Dihydroxy-3-methylbutanoate + NADP+ <=> 3-Hydroxy-3-methyl-2-oxobutanoic acid + NADPH + H+ (R04440, EC 1.1.1.86). Catalysed by ketol-acid reductoisomerase: ilvC.
Alternative to steps 2-3: (S)-2-Acetolactate => (R)-2,3-Dihydroxy-3-methylbutanoate. (R)-2,3-Dihydroxy-3-methylbutanoate + NADP+ <=> (S)-2-Acetolactate + NADPH + H+ (R04439, EC 1.1.1.86). Catalysed by ketol-acid reductoisomerase: ilvC.
Step 4: (R)-2,3-Dihydroxy-3-methylbutanoate => 3-Methyl-2-oxobutanoic acid. (R)-2,3-Dihydroxy-3-methylbutanoate <=> 3-Methyl-2-oxobutanoic acid + H2O (R04441, EC 4.2.1.9). Catalysed by dihydroxy-acid dehydratase: ilvD (G3257_24300).
Step 5: 3-Methyl-2-oxobutanoic acid => L-Valine. L-Valine + 2-Oxoglutarate <=> 3-Methyl-2-oxobutanoic acid + L-Glutamate (R01214, EC 2.6.1.42). Catalysed by branched-chain amino acid aminotransferase: G3257_12665.
Step 6: New starting compound: 2-Oxobutanoate => (S)-2-Aceto-2-hydroxybutanoate. Pyruvate + 2-Oxobutanoate <=> (S)-2-Aceto-2-hydroxybutanoate + CO2 (R08648, EC 2.2.1.6). Catalysed by acetolactate synthase I/II/III large subunit: ilvB, G3257_05740, G3257_21490; acetolactate synthase I/III small subunit: ilvN.
Step 7: (S)-2-Aceto-2-hydroxybutanoate <=> (R)-3-Hydroxy-3-methyl-2-oxopentanoate (R05069, EC 1.1.1.86). Catalysed by ketol-acid reductoisomerase: ilvC.
Step 8: (R)-3-Hydroxy-3-methyl-2-oxopentanoate <=> (R)-2,3-Dihydroxy-3-methylpentanoate. (R)-2,3-Dihydroxy-3-methylpentanoate + NADP+ <=> (R)-3-Hydroxy-3-methyl-2-oxopentanoate + NADPH + H+ (R05068, EC 1.1.1.86). Catalysed by ketol-acid reductoisomerase: ilvC.
Step 9: (R)-2,3-Dihydroxy-3-methylpentanoate => (S)-3-Methyl-2-oxopentanoic acid. (R)-2,3-Dihydroxy-3-methylpentanoate <=> (S)-3-Methyl-2-oxopentanoic acid + H2O (R05070, EC 4.2.1.9). Catalysed by dihydroxy-acid dehydratase: ilvD.
Step 10: (S)-3-Methyl-2-oxopentanoic acid => L-Isoleucine. L-Isoleucine + 2-Oxoglutarate <=> (S)-3-Methyl-2-oxopentanoic acid + L-Glutamate (R02199, EC 2.6.1.42). Catalysed by branched-chain amino acid aminotransferase: G3257_12665.

## Leucine biosynthesis, 2-oxoisovalerate => 2-oxoisocaproate (module M00432, complete in this genome)
Step 1: 3-Methyl-2-oxobutanoic acid + Acetyl-CoA => alpha-Isopropylmalate. alpha-Isopropylmalate + CoA <=> Acetyl-CoA + 3-Methyl-2-oxobutanoic acid + H2O (R01213, EC 2.3.3.13). Catalysed by 2-isopropylmalate synthase: leuA (G3257_12455), G3257_21450.
Step 2: alpha-Isopropylmalate <=> (2R,3S)-3-Isopropylmalate. alpha-Isopropylmalate <=> 2-Isopropylmaleate + H2O (R03968, EC 4.2.1.33). Catalysed by 3-isopropylmalate/(R)-2-methylmalate dehydratase large subunit: leuC (G3257_22670); 3-isopropylmalate/(R)-2-methylmalate dehydratase small subunit: leuD (G3257_22660). Then: (2R,3S)-3-Isopropylmalate <=> 2-Isopropylmaleate + H2O (R04001, EC 4.2.1.33). Catalysed by 3-isopropylmalate/(R)-2-methylmalate dehydratase large subunit: leuC; 3-isopropylmalate/(R)-2-methylmalate dehydratase small subunit: leuD.
Step 3: (2R,3S)-3-Isopropylmalate => 4-Methyl-2-oxopentanoate. (2R,3S)-3-Isopropylmalate + NAD+ <=> (2S)-2-Isopropyl-3-oxosuccinate + NADH + H+ (R04426, EC 1.1.1.85). Catalysed by 3-isopropylmalate dehydrogenase: leuB (G3257_22655). Then: 4-Methyl-2-oxopentanoate + CO2 <=> (2S)-2-Isopropyl-3-oxosuccinate (R01652). Non-enzymatic.

## Isoleucine biosynthesis, pyruvate => 2-oxobutanoate (module M00535, partly present)
Step 1: Pyruvate => (R)-2-Methylmalate. Reaction R07399. No gene is listed for this step.
Step 2: (R)-2-Methylmalate => 2-Methylmaleate. (R)-2-Methylmalate <=> 2-Methylmaleate + H2O (R03896, EC 4.2.1.35). Catalysed by 3-isopropylmalate/(R)-2-methylmalate dehydratase large subunit: leuC; 3-isopropylmalate/(R)-2-methylmalate dehydratase small subunit: leuD.
Step 3: 2-Methylmaleate => D-erythro-3-Methylmalate. 2-Methylmaleate + H2O <=> D-erythro-3-Methylmalate (R03898, EC 4.2.1.35). Catalysed by 3-isopropylmalate/(R)-2-methylmalate dehydratase large subunit: leuC; 3-isopropylmalate/(R)-2-methylmalate dehydratase small subunit: leuD.
Step 4: D-erythro-3-Methylmalate => 2-Oxobutanoate. 2-Oxobutanoate + CO2 + NADH + H+ <=> D-erythro-3-Methylmalate + NAD+ (R00994, EC 1.1.1.85). Catalysed by 3-isopropylmalate dehydrogenase: leuB.

## Further reactions
L-Threonine => 2-Oxobutanoate. L-Threonine <=> 2-Oxobutanoate + Ammonia (R00996, EC 4.3.1.19). Catalysed by threonine dehydratase: ilvA (G3257_03670); L-serine/L-threonine ammonia-lyase: G3257_20125.
3-Methyl-2-oxobutanoic acid <=> L-Valine. L-Valine + Pyruvate <=> 3-Methyl-2-oxobutanoic acid + L-Alanine (R01215, EC 2.6.1.66). Catalysed by alanine-synthesizing transaminase: G3257_22430.
L-Leucine <=> 4-Methyl-2-oxopentanoate. L-Leucine + 2-Oxoglutarate <=> 4-Methyl-2-oxopentanoate + L-Glutamate (R01090, EC 2.6.1.42). Catalysed by branched-chain amino acid aminotransferase: G3257_12665.

## Compounds on the reference map, across all species
Pyruvate; Acetyl-CoA; 2-Oxobutanoate; L-Leucine; 3-Methyl-2-oxobutanoic acid; L-Valine; L-Threonine; 4-Methyl-2-oxopentanoate; L-Isoleucine; (S)-3-Methyl-2-oxopentanoic acid; 2-Methylmaleate; alpha-Isopropylmalate; (R)-2-Methylmalate; 2-Isopropylmaleate; 3-Hydroxy-3-methyl-2-oxobutanoic acid; (2S)-2-Isopropyl-3-oxosuccinate; (R)-2,3-Dihydroxy-3-methylbutanoate; (2R,3S)-3-Isopropylmalate; (S)-2-Aceto-2-hydroxybutanoate; (R)-2,3-Dihydroxy-3-methylpentanoate; (S)-2-Acetolactate; D-erythro-3-Methylmalate; (R)-3-Hydroxy-3-methyl-2-oxopentanoate

## Modules complete in this genome
Valine/isoleucine biosynthesis, pyruvate => valine / 2-oxobutanoate => isoleucine (M00019)
Isoleucine biosynthesis, threonine => 2-oxobutanoate => isoleucine (M00570)
Leucine biosynthesis, 2-oxoisovalerate => 2-oxoisocaproate (M00432)

## Related pathways
Glycine, serine and threonine metabolism; Valine, leucine and isoleucine degradation; Pyruvate metabolism
